Organism: Homo sapiens
Evidence: text mining, prediction, high-throughput screens or automatic expansion of pathway diagrams; not curated as such by hand

Text-mined or predicted regulation:
- ZNF263 (Zinc finger protein 263) regulates transcription of [this gene product] [PAZAR, DoRothEA confidence D; PMID 19887448]
- Transcription factors without a cited paper, each regulates transcription of [this gene product]: EGR1, ETS1, FOS, FOXA1, RUNX1, STAT1, TAL1, TFAP2C [PAZAR, DoRothEA confidence D]; SNAPC4 [ReMap, DoRothEA confidence D]

Target: PRSS38
Identifier: A1L453
Protein name: Serine protease 38